Photosynthesis > photophosphorylation > chlororespiration > non-heme diiron quinol oxidase (PTOX)
Cucumis sativus L., MapMan bin assignment (PLAZA 5.0)

Identifier: 1.1.8.2
Parent bin: Photosynthesis > photophosphorylation > chlororespiration

Genes assigned to this bin (1):
- CsaV3_1G045890
